EMBL GEMs Aquimonas voraii DSM 16957: PHAs Metabolism
Organism: Aquimonas voraii DSM 16957
10 reactions and 1 gene.
The model file names no subsystems; reactions are grouped by the subsystem or pathway that their identifiers have in BiGG, VMH, KEGG or MetaCyc, so a group may be only a fragment of its pathway.

1. 3 Hydroxyacyl ACPCoA Transacylase (3HAACOAT100)
   (R)-3-Hydroxydecanoyl-[acyl-carrier protein] + CoA <=> Acyl carrier protein + (R)-Hydroxydecanoyl-CoA  (cytosol)

2. 3 Hydroxyacyl ACPCoA Transacylase (3HAACOAT120)
   (R)-3-Hydroxydodecanoyl-[acyl-carrier protein] + CoA <=> Acyl carrier protein + (R)-3-Hydroxydodecanoyl-CoA  (cytosol)

3. 3 Hydroxyacyl ACPCoA Transacylase (3HAACOAT140)
   (R)-3-Hydroxytetradecanoyl-[acyl-carrier protein] + CoA <=> Acyl carrier protein + (R)-3-hydroxytetradecanoyl-coa  (cytosol)

4. 3 Hydroxyacyl ACPCoA Transacylase (3HAACOAT60)
   (R)-3-Hydroxyhexanoyl-[acyl-carrier protein] + CoA <=> Acyl carrier protein + (R)-Hydroxyhexanoyl-CoA  (cytosol)

5. 3 Hydroxyacyl ACPCoA Transacylase (3HAACOAT80)
   (R)-3-Hydroxyoctanoyl-[acyl-carrier protein] + CoA <=> Acyl carrier protein + (R)-Hydroxyoctanoyl-CoA  (cytosol)

6. 3R  3 Hydroxyacyl CoANADP oxidoreductase (RHACOAR80), EC 1.1.1.36
   3-Oxooctanoyl-CoA + H+ + NADPH <=> NADP+ + (R)-Hydroxyoctanoyl-CoA  (cytosol)
   Genes: WP_091237512.1

7. 3R  3 Hydroxyacyl CoANADP oxidoreductase (RHACOAR60), EC 1.1.1.36
   3-Oxohexanoyl-CoA + H+ + NADPH <=> NADP+ + (R)-Hydroxyhexanoyl-CoA  (cytosol)
   Genes: WP_091237512.1

8. 3R  3 Hydroxyacyl CoANADP oxidoreductase (RHACOAR140), EC 1.1.1.36
   3-Oxotetradecanoyl-CoA + H+ + NADPH <=> NADP+ + (R)-3-hydroxytetradecanoyl-coa  (cytosol)
   Genes: WP_091237512.1

9. R  Hydroxyacyl CoANADP oxidoreductase (RHACOAR120)
   3-Oxododecanoyl-CoA + H+ + NADPH <=> NADP+ + (R)-3-Hydroxydodecanoyl-CoA  (cytosol)
   Genes: WP_091237512.1

10. 3R  3 Hydroxyacyl CoANADP oxidoreductase (RHACOAR100), EC 1.1.1.36
   3-Oxodecanoyl-CoA + H+ + NADPH <=> NADP+ + (R)-Hydroxydecanoyl-CoA  (cytosol)
   Genes: WP_091237512.1